L-methionine biosynthesis via de novo pathway in Maribacter caenipelagi

Class: Amino-acid biosynthesis. Proteins placed by automatic annotation (unreviewed entries).

Sub-pathway: L-homocysteine from O-succinyl-L-homoserine
Step 1 of 1. Genes: metZ (DFQ03_3761, A0A4R7CTX6)
  O-succinyl-L-homoserine + hydrogen sulfide = L-homocysteine + succinate [RHEA:27826]

Sub-pathway: L-homoserine from L-aspartate
Step 1 of 3: aspartate kinase (EC 2.7.2.4). Genes: DFQ03_0692 (A0A4R7DC43)
  L-aspartate + ATP = 4-phospho-L-aspartate + ADP [RHEA:23776]
Step 1 of 3: aspartate kinase (EC 2.7.2.4); homoserine dehydrogenase (EC 1.1.1.3). Genes: DFQ03_3760 (A0A4R7CUH2), DFQ03_2439 (A0A4R7D097)
  L-aspartate + ATP = 4-phospho-L-aspartate + ADP [RHEA:23776]
  L-homoserine + NAD(+) = L-aspartate 4-semialdehyde + NADH + H(+) [RHEA:15757]
  L-homoserine + NADP(+) = L-aspartate 4-semialdehyde + NADPH + H(+) [RHEA:15761]
Step 2 of 3: aspartate-semialdehyde dehydrogenase (EC 1.2.1.11). Genes: asd (DFQ03_0201, A0A4V3E2T2)
  L-aspartate 4-semialdehyde + phosphate + NADP(+) = 4-phospho-L-aspartate + NADPH + H(+) [RHEA:24284]

Sub-pathway: L-methionine from L-homocysteine (MetH route)
Step 1 of 1: methionine synthase (EC 2.1.1.13). Genes: DFQ03_3773 (A0A4R7CW36)
  (6S)-5-methyl-5,6,7,8-tetrahydrofolate + L-homocysteine = (6S)-5,6,7,8-tetrahydrofolate + L-methionine [RHEA:11172]
